N(7)-methylguanine-tRNA biosynthesis in Neolentinus lepideus HHB14362 ss-1

Class: tRNA modification. Proteins placed by automatic annotation (unreviewed entries).

Member: tRNA (guanine(46)-N(7))-methyltransferase (EC 2.1.1.33). Genes: TRM8 (NEOLEDRAFT_486230, A0A165VN08)
  guanosine(46) in tRNA + S-adenosyl-L-methionine = N(7)-methylguanosine(46) in tRNA + S-adenosyl-L-homocysteine [RHEA:42708]
Other members. Genes: NEOLEDRAFT_1178669 (A0A165SJP9)
